A KEGG organism pathway
Organism: Legionella cardiaca (Prokaryotes > Bacteria > other Gammaproteobacteria > Legionella)
Genes are placed on KEGG's reference pathway by orthology. The organism may not use every step.
Only part of this genome's gene assignments is listed here.

[Reaction sequence 1]
(1) Pyruvate + Thiamin diphosphate => 2-(alpha-Hydroxyethyl)thiamine diphosphate. Pyruvate + Thiamin diphosphate <=> 2-(alpha-Hydroxyethyl)thiamine diphosphate + CO2 (R00014, EC 1.2.4.1). Catalysed by pyruvate dehydrogenase E1 component: aceE (PXX05_04755).
(2) 2-(alpha-Hydroxyethyl)thiamine diphosphate + Enzyme N6-(lipoyl)lysine <=> [Dihydrolipoyllysine-residue acetyltransferase] S-acetyldihydrolipoyllysine + Thiamin diphosphate (R03270, EC 1.2.4.1). Catalysed by pyruvate dehydrogenase E1 component: aceE.
(3) [Dihydrolipoyllysine-residue acetyltransferase] S-acetyldihydrolipoyllysine => Acetyl-CoA + Enzyme N6-(dihydrolipoyl)lysine. Acetyl-CoA + Enzyme N6-(dihydrolipoyl)lysine <=> CoA + [Dihydrolipoyllysine-residue acetyltransferase] S-acetyldihydrolipoyllysine (R02569, EC 2.3.1.12). Catalysed by pyruvate dehydrogenase E2 component (dihydrolipoyllysine-residue acetyltransferase): aceF (PXX05_04760).
* Alternative to steps 1-3: Pyruvate => Acetyl-CoA. Pyruvate + CoA + NAD+ <=> Acetyl-CoA + CO2 + NADH + H+ (R00209, EC 1.2.1.104). Catalysed by pyruvate dehydrogenase E1 component: aceE; dihydrolipoyl dehydrogenase: lpdA (PXX05_04765); pyruvate dehydrogenase E2 component (dihydrolipoyllysine-residue acetyltransferase): aceF.
(4) Enzyme N6-(dihydrolipoyl)lysine <=> Enzyme N6-(lipoyl)lysine. Enzyme N6-(dihydrolipoyl)lysine + NAD+ <=> Enzyme N6-(lipoyl)lysine + NADH + H+ (R07618, EC 1.8.1.4). Catalysed by dihydrolipoyl dehydrogenase: lpdA.

[Reaction sequence 2]
(1) Octanoyl-[acp] => [Lipoyl-carrier protein E2]-N6-octanoyl-L-lysine. Octanoyl-[acp] + Lipoyl-carrier protein E2 <=> [Lipoyl-carrier protein E2]-N6-octanoyl-L-lysine + Acyl-carrier protein (R12427, EC 2.3.1.181). Catalysed by lipoyl(octanoyl) transferase: lipB (PXX05_05980).
(2) [Lipoyl-carrier protein E2]-N6-octanoyl-L-lysine => Enzyme N6-(dihydrolipoyl)lysine. [Lipoyl-carrier protein E2]-N6-octanoyl-L-lysine + [Fe-S] cluster scaffold protein carrying a [4Fe-4S]2+ cluster + 2 S-Adenosyl-L-methionine + 2 Reduced [2Fe-2S] ferredoxin + 8 H+ <=> Enzyme N6-(dihydrolipoyl)lysine + [Fe-S] cluster scaffold protein + 2 Hydrogen sulfide + 4 Fe2+ + 2 L-Methionine + 2 5'-Deoxyadenosine + 2 Oxidized [2Fe-2S] ferredoxin (R12423, EC 2.8.1.8). Catalysed by lipoyl synthase: lipA (PXX05_08275).
(3) From the substrate of step 1: Octanoyl-[acp] => [Glycine cleavage system H]-N6-octanoyl-L-lysine. Octanoyl-[acp] + Glycine cleavage system H <=> [Glycine cleavage system H]-N6-octanoyl-L-lysine + Acyl-carrier protein (R12428, EC 2.3.1.181). Catalysed by lipoyl(octanoyl) transferase: lipB.
(4) [Glycine cleavage system H]-N6-octanoyl-L-lysine => Dihydrolipoylprotein. [Glycine cleavage system H]-N6-octanoyl-L-lysine + [Fe-S] cluster scaffold protein carrying a [4Fe-4S]2+ cluster + 2 S-Adenosyl-L-methionine + 2 Reduced [2Fe-2S] ferredoxin + 8 H+ <=> Dihydrolipoylprotein + [Fe-S] cluster scaffold protein + 2 Hydrogen sulfide + 4 Fe2+ + 2 L-Methionine + 2 5'-Deoxyadenosine + 2 Oxidized [2Fe-2S] ferredoxin (R12424, EC 2.8.1.8). Catalysed by lipoyl synthase: lipA.

[Reaction sequence 3]
(1) Glycine + Lipoylprotein <=> [Protein]-S8-aminomethyldihydrolipoyllysine + CO2 (R03425, EC 1.4.4.2). Catalysed by glycine cleavage system P protein (glycine dehydrogenase) subunit 1: gcvPA (PXX05_12680); glycine cleavage system P protein (glycine dehydrogenase) subunit 2: gcvPB (PXX05_12690).
(2) [Protein]-S8-aminomethyldihydrolipoyllysine + Tetrahydrofolate <=> Dihydrolipoylprotein + 5,10-Methylenetetrahydrofolate + Ammonia (R04125, EC 2.1.2.10). Catalysed by glycine cleavage system T protein (aminomethyltransferase): gcvT (PXX05_12670).
(3) Dihydrolipoylprotein <=> Lipoylprotein. Dihydrolipoylprotein + NAD+ <=> Lipoylprotein + NADH + H+ (R03815, EC 1.8.1.4). Catalysed by dihydrolipoyl dehydrogenase: lpdA.
(4) From the substrate of step 2: Glycine + Tetrahydrofolate => Ammonia + 5,10-Methylenetetrahydrofolate. Glycine + Tetrahydrofolate + NAD+ <=> 5,10-Methylenetetrahydrofolate + Ammonia + CO2 + NADH + H+ (R01221, EC 1.4.1.27). Catalysed by glycine cleavage system P protein (glycine dehydrogenase) subunit 1: gcvPA; glycine cleavage system P protein (glycine dehydrogenase) subunit 2: gcvPB; dihydrolipoyl dehydrogenase: lpdA; glycine cleavage system T protein (aminomethyltransferase): gcvT; glycine cleavage system H protein: gcvH (PXX05_12675).

[Further reactions]
* Links Enzyme N6-(dihydrolipoyl)lysine + 2-Methylpropanoyl-CoA and [Dihydrolipoyllysine-residue (2-methylpropanoyl)transferase] S-(2-methylpropanoyl)dihydrolipoyllysine. 2-Methylpropanoyl-CoA + Enzyme N6-(dihydrolipoyl)lysine <=> CoA + [Dihydrolipoyllysine-residue (2-methylpropanoyl)transferase] S-(2-methylpropanoyl)dihydrolipoyllysine (R02662, EC 2.3.1.168). Catalysed by 2-oxoisovalerate dehydrogenase E2 component (dihydrolipoyl transacylase): PXX05_06295.
* Links Enzyme N6-(dihydrolipoyl)lysine + (S)-2-Methylbutanoyl-CoA and [Dihydrolipoyllysine-residue (2-methylpropanoyl)transferase] S-(2-methylbutanoyl)dihydrolipoyllysine. (S)-2-Methylbutanoyl-CoA + Enzyme N6-(dihydrolipoyl)lysine <=> CoA + [Dihydrolipoyllysine-residue (2-methylpropanoyl)transferase] S-(2-methylbutanoyl)dihydrolipoyllysine (R03174, EC 2.3.1.168). Catalysed by 2-oxoisovalerate dehydrogenase E2 component (dihydrolipoyl transacylase): PXX05_06295.
* Links Enzyme N6-(dihydrolipoyl)lysine + 3-Methylbutanoyl-CoA and [Dihydrolipoyllysine-residue (2-methylpropanoyl)transferase] S-(3-methylbutanoyl)dihydrolipoyllysine. 3-Methylbutanoyl-CoA + Enzyme N6-(dihydrolipoyl)lysine <=> CoA + [Dihydrolipoyllysine-residue (2-methylpropanoyl)transferase] S-(3-methylbutanoyl)dihydrolipoyllysine (R04097, EC 2.3.1.168). Catalysed by 2-oxoisovalerate dehydrogenase E2 component (dihydrolipoyl transacylase): PXX05_06295.
* 2-Oxoglutarate + Thiamin diphosphate => 3-Carboxy-1-hydroxypropyl-ThPP. 2-Oxoglutarate + Thiamin diphosphate <=> 3-Carboxy-1-hydroxypropyl-ThPP + CO2 (R00621, EC 1.2.4.2). Catalysed by 2-oxoglutarate dehydrogenase E1 component: PXX05_15070.
* 3-Carboxy-1-hydroxypropyl-ThPP + Enzyme N6-(lipoyl)lysine <=> [Dihydrolipoyllysine-residue succinyltransferase] S-succinyldihydrolipoyllysine + Thiamin diphosphate (R03316, EC 1.2.4.2). Catalysed by 2-oxoglutarate dehydrogenase E1 component: PXX05_15070.
* Links Thiamin diphosphate + 3-Methyl-2-oxobutanoic acid and 2-Methyl-1-hydroxypropyl-ThPP. 3-Methyl-2-oxobutanoic acid + Thiamin diphosphate <=> 2-Methyl-1-hydroxypropyl-ThPP + CO2 (R07599, EC 1.2.4.4). Catalysed by 2-oxoisovalerate dehydrogenase E1 component subunit alpha: pdhA (PXX05_06285); 2-oxoisovalerate dehydrogenase E1 component subunit beta: PXX05_06290; 2-oxoisovalerate dehydrogenase E1 component: PXX05_00400.
* Links 2-Methyl-1-hydroxypropyl-ThPP + Enzyme N6-(lipoyl)lysine and Thiamin diphosphate + [Dihydrolipoyllysine-residue (2-methylpropanoyl)transferase] S-(2-methylpropanoyl)dihydrolipoyllysine. 2-Methyl-1-hydroxypropyl-ThPP + Enzyme N6-(lipoyl)lysine <=> [Dihydrolipoyllysine-residue (2-methylpropanoyl)transferase] S-(2-methylpropanoyl)dihydrolipoyllysine + Thiamin diphosphate (R07600, EC 1.2.4.4). Catalysed by 2-oxoisovalerate dehydrogenase E1 component subunit alpha: pdhA; 2-oxoisovalerate dehydrogenase E1 component subunit beta: PXX05_06290; 2-oxoisovalerate dehydrogenase E1 component: PXX05_00400.
* Links Thiamin diphosphate + 4-Methyl-2-oxopentanoate and 3-Methyl-1-hydroxybutyl-ThPP. 4-Methyl-2-oxopentanoate + Thiamin diphosphate <=> 3-Methyl-1-hydroxybutyl-ThPP + CO2 (R07601, EC 1.2.4.4). Catalysed by 2-oxoisovalerate dehydrogenase E1 component subunit alpha: pdhA; 2-oxoisovalerate dehydrogenase E1 component subunit beta: PXX05_06290; 2-oxoisovalerate dehydrogenase E1 component: PXX05_00400.
* Links 3-Methyl-1-hydroxybutyl-ThPP + Enzyme N6-(lipoyl)lysine and Thiamin diphosphate + [Dihydrolipoyllysine-residue (2-methylpropanoyl)transferase] S-(3-methylbutanoyl)dihydrolipoyllysine. 3-Methyl-1-hydroxybutyl-ThPP + Enzyme N6-(lipoyl)lysine <=> [Dihydrolipoyllysine-residue (2-methylpropanoyl)transferase] S-(3-methylbutanoyl)dihydrolipoyllysine + Thiamin diphosphate (R07602, EC 1.2.4.4). Catalysed by 2-oxoisovalerate dehydrogenase E1 component subunit alpha: pdhA; 2-oxoisovalerate dehydrogenase E1 component subunit beta: PXX05_06290; 2-oxoisovalerate dehydrogenase E1 component: PXX05_00400.
* Links Thiamin diphosphate + (S)-3-Methyl-2-oxopentanoic acid and 2-Methyl-1-hydroxybutyl-ThPP. (S)-3-Methyl-2-oxopentanoic acid + Thiamin diphosphate <=> 2-Methyl-1-hydroxybutyl-ThPP + CO2 (R07603, EC 1.2.4.4). Catalysed by 2-oxoisovalerate dehydrogenase E1 component subunit alpha: pdhA; 2-oxoisovalerate dehydrogenase E1 component subunit beta: PXX05_06290; 2-oxoisovalerate dehydrogenase E1 component: PXX05_00400.
* Links 2-Methyl-1-hydroxybutyl-ThPP + Enzyme N6-(lipoyl)lysine and Thiamin diphosphate + [Dihydrolipoyllysine-residue (2-methylpropanoyl)transferase] S-(2-methylbutanoyl)dihydrolipoyllysine. 2-Methyl-1-hydroxybutyl-ThPP + Enzyme N6-(lipoyl)lysine <=> [Dihydrolipoyllysine-residue (2-methylpropanoyl)transferase] S-(2-methylbutanoyl)dihydrolipoyllysine + Thiamin diphosphate (R07604, EC 1.2.4.4). Catalysed by 2-oxoisovalerate dehydrogenase E1 component subunit alpha: pdhA; 2-oxoisovalerate dehydrogenase E1 component subunit beta: PXX05_06290; 2-oxoisovalerate dehydrogenase E1 component: PXX05_00400.
* [Dihydrolipoyllysine-residue succinyltransferase] S-glutaryldihydrolipoyllysine => Enzyme N6-(dihydrolipoyl)lysine + Glutaryl-CoA. Glutaryl-CoA + Enzyme N6-(dihydrolipoyl)lysine <=> CoA + [Dihydrolipoyllysine-residue succinyltransferase] S-glutaryldihydrolipoyllysine (R02571, EC 2.3.1.61). Catalysed by 2-oxoglutarate dehydrogenase E2 component (dihydrolipoamide succinyltransferase): odhB (PXX05_15075).
* [Dihydrolipoyllysine-residue succinyltransferase] S-succinyldihydrolipoyllysine => Succinyl-CoA + Enzyme N6-(dihydrolipoyl)lysine. Succinyl-CoA + Enzyme N6-(dihydrolipoyl)lysine <=> CoA + [Dihydrolipoyllysine-residue succinyltransferase] S-succinyldihydrolipoyllysine (R02570, EC 2.3.1.61). Catalysed by 2-oxoglutarate dehydrogenase E2 component (dihydrolipoamide succinyltransferase): odhB.

Name of this pathway: Lipoic acid metabolism - Legionella cardiaca
KEGG pathway lcad00785
Class: Metabolism > Metabolism of cofactors and vitamins

[Modules complete in this genome]
* Glycine cleavage system (M00621)
* Pyruvate oxidation, pyruvate => acetyl-CoA (M00307)
* Lipoic acid biosynthesis, plants and bacteria, octanoyl-ACP => dihydrolipoyl-E2/H (M00881)
